3-deoxy-D-manno-octulosonate biosynthesis in Maritimibacter alkaliphilus HTCC2654

Class: Carbohydrate biosynthesis. Proteins placed by automatic annotation (unreviewed entries).

Sub-pathway: 3-deoxy-D-manno-octulosonate from D-ribulose 5-phosphate
Step 2 of 3: 3-deoxy-8-phosphooctulonate synthase (EC 2.5.1.55). Genes: kdsA (RB2654_20243, A3VAK9)
  D-arabinose 5-phosphate + phosphoenolpyruvate + H2O = 3-deoxy-alpha-D-manno-2-octulosonate-8-phosphate + phosphate [RHEA:14053]
